Pathway: Glycerophospholipid metabolism - Pseudomonas izuensis
KEGG pathway piz00564
Organism: Pseudomonas izuensis (Prokaryotes > Bacteria > other Gammaproteobacteria > Pseudomonas)
The steps and any description are KEGG's general ones. This genome's genes are matched to them by orthology.
Class: Metabolism > Lipid metabolism

## Phosphatidylethanolamine (PE) biosynthesis, PA => PS => PE (module M00093, complete in this genome)
Step 1: Phosphatidate => CDP-diacylglycerol. CTP + Phosphatidate <=> Diphosphate + CDP-diacylglycerol (R01799, EC 2.7.7.41). Catalysed by phosphatidate cytidylyltransferase: LAB08_R10890, LAB08_R20390.
Step 2: CDP-diacylglycerol => Phosphatidylserine. CDP-diacylglycerol + L-Serine <=> CMP + Phosphatidylserine (R01800, EC 2.7.8.8). Catalysed by CDP-diacylglycerol---serine O-phosphatidyltransferase: pssA (LAB08_R27250); CDP-diacylglycerol---serine O-phosphatidyltransferase: pssA (LAB08_R51890).
Step 3: Phosphatidylserine => Phosphatidylethanolamine. Phosphatidylserine <=> Phosphatidylethanolamine + CO2 (R02055, EC 4.1.1.65). Catalysed by phosphatidylserine decarboxylase: psd (LAB08_R04650).

## Further reactions
  1,2-Diacyl-sn-glycerol => Phosphatidate. ATP + 1,2-Diacyl-sn-glycerol <=> ADP + Phosphatidate (R02240, EC 2.7.1.107). Catalysed by diacylglycerol kinase (ATP): LAB08_R11300.
  sn-Glycero-3-phosphocholine => sn-Glycerol 3-phosphate + Choline. sn-Glycero-3-phosphocholine + H2O <=> Choline + sn-Glycerol 3-phosphate (R01030, EC 3.1.4.46). Catalysed by glycerophosphoryl diester phosphodiesterase: LAB08_R17020, LAB08_R47740.
  sn-Glycerol 3-phosphate <=> Glycerone phosphate. sn-Glycerol 3-phosphate + NAD+ <=> Glycerone phosphate + NADH + H+ (R00842, EC 1.1.1.94). Catalysed by glycerol-3-phosphate dehydrogenase (NAD(P)+): LAB08_R46660.
  1-Acyl-sn-glycerol 3-phosphate => Phosphatidate. Phosphatidate + CoA <=> 1-Acyl-sn-glycerol 3-phosphate + Acyl-CoA (R02241, EC 2.3.1.51). Catalysed by 1-acyl-sn-glycerol-3-phosphate acyltransferase: LAB08_R00050, LAB08_R43810.
  sn-Glycerol 3-phosphate <=> Glycerone phosphate. sn-Glycerol 3-phosphate + NADP+ <=> Glycerone phosphate + NADPH + H+ (R00844, EC 1.1.1.94). Catalysed by glycerol-3-phosphate dehydrogenase (NAD(P)+): LAB08_R46660.
  sn-Glycerol 3-phosphate <=> Glycerone phosphate. sn-Glycerol 3-phosphate + FAD <=> Glycerone phosphate + FADH2 (R00848, EC 1.1.5.3). Catalysed by glycerol-3-phosphate dehydrogenase: glpD (LAB08_R49850).
  sn-Glycerol 3-phosphate => 1-Acyl-sn-glycerol 3-phosphate. sn-Glycerol 3-phosphate + Acyl-CoA <=> 1-Acyl-sn-glycerol 3-phosphate + CoA (R00851, EC 2.3.1.15). Catalysed by glycerol-3-phosphate O-acyltransferase: plsB (LAB08_R10690).
  sn-Glycerol 3-phosphate => 1-Acyl-sn-glycerol 3-phosphate. Acyl phosphate + sn-Glycerol 3-phosphate <=> 1-Acyl-sn-glycerol 3-phosphate + Orthophosphate (R12241, EC 2.3.1.275). Catalysed by acyl phosphate:glycerol-3-phosphate acyltransferase: plsY (LAB08_R55470).
  Ethanolamine <=> Acetaldehyde. Ethanolamine <=> Acetaldehyde + Ammonia (R00749, EC 4.3.1.7). Catalysed by ethanolamine ammonia-lyase large subunit: LAB08_R53950; ethanolamine ammonia-lyase small subunit: eutC (LAB08_R53960).
  sn-Glycero-3-phosphoethanolamine => Ethanolamine + sn-Glycerol 3-phosphate. sn-Glycero-3-phosphoethanolamine + H2O <=> Ethanolamine + sn-Glycerol 3-phosphate (R01470, EC 3.1.4.46). Catalysed by glycerophosphoryl diester phosphodiesterase: LAB08_R17020, LAB08_R47740.
  CDP-diacylglycerol => Phosphatidylglycerophosphate. CDP-diacylglycerol + sn-Glycerol 3-phosphate <=> CMP + Phosphatidylglycerophosphate (R01801, EC 2.7.8.5). Catalysed by CDP-diacylglycerol---glycerol-3-phosphate 3-phosphatidyltransferase: pgsA (LAB08_R25730).
  Phosphatidylglycerophosphate => Phosphatidylglycerol. Phosphatidylglycerophosphate + H2O <=> Phosphatidylglycerol + Orthophosphate (R02029, EC 3.1.3.27). Catalysed by phosphatidylglycerophosphatase A: LAB08_R54160.
  Phosphatidylglycerol => Cardiolipin. 2 Phosphatidylglycerol <=> Cardiolipin + Glycerol (R07390, EC 2.7.8.-). Catalysed by cardiolipin synthase A/B: clsB (LAB08_R54400), cls (LAB08_R60060).
  Phosphatidylglycerol => Cardiolipin. Phosphatidylglycerol + Phosphatidylethanolamine <=> Cardiolipin + Ethanolamine (R11062, EC 2.7.8.-). Catalysed by cardiolipin synthase C: LAB08_R58970, LAB08_R34050.
  CDP-diacylglycerol => Phosphatidylcholine. CDP-diacylglycerol + Choline <=> CMP + Phosphatidylcholine (R05794, EC 2.7.8.24). Catalysed by phosphatidylcholine synthase: LAB08_R20530.

## Modules complete in this genome
  Phosphatidylethanolamine (PE) biosynthesis, PA => PS => PE (M00093)
